Organism: Marchantia polymorpha
Source: MapMan bin assignment (PLAZA 5.0)

Genes assigned to this bin (1):
- Mapoly0113s0062

MapMan bin: Amino acid metabolism > degradation > lysine > D-2-hydroxyglutarate dehydrogenase
Identifier: 4.2.4.4
Parent bin: Amino acid metabolism > degradation > lysine
